L-phenylalanine degradation in Pteropus vampyrus

Class: Amino-acid degradation. Proteins placed by automatic annotation (unreviewed entries).

Sub-pathway: acetoacetate and fumarate from L-phenylalanine
Step 2 of 6: tyrosine transaminase (EC 2.6.1.5); aromatic-amino-acid transaminase (EC 2.6.1.57). Genes: TAT (A0A6P6BWJ5)
  L-tyrosine + 2-oxoglutarate = 3-(4-hydroxyphenyl)pyruvate + L-glutamate [RHEA:15093]
Step 4 of 6: homogentisate 1,2-dioxygenase (EC 1.13.11.5). Genes: HGD (A0A6P3QXL3)
  homogentisate + O2 = 4-maleylacetoacetate + H(+) [RHEA:15449]
Step 5 of 6: maleylacetoacetate isomerase (EC 5.2.1.2). Genes: GSTZ1 (A0A6P3QAC8)
  4-maleylacetoacetate = 4-fumarylacetoacetate [RHEA:14817]
Step 5 of 6: maleylacetoacetate isomerase (EC 5.2.1.2); glutathione transferase (EC 2.5.1.18). Genes: GSTZ1 (A0A6P3Q1C6)
  4-maleylacetoacetate = 4-fumarylacetoacetate [RHEA:14817]
  RX + glutathione = an S-substituted glutathione + a halide anion + H(+) [RHEA:16437]
Step 6 of 6: fumarylacetoacetase (EC 3.7.1.2). Genes: FAH (A0A6P6BL66)
  4-fumarylacetoacetate + H2O = acetoacetate + fumarate + H(+) [RHEA:10244]
